A KEGG organism pathway
Organism: Glutamicibacter mishrai (Prokaryotes > Bacteria > Actinomycetota > Glutamicibacter)
Genes are placed on KEGG's reference pathway by orthology. The organism may not use every step.
Only part of this genome's gene assignments is listed here.

[Interactions and regulation (reference wiring, genes placed by orthology)]
- Key: -> activation, -| inhibition, => induced expression, =| repressed expression, --- binding, -+- dissociation, ..> indirect effect, -/- lost interaction, ... state change.
- NMP99_07095 [iscS]/NMP99_10790 [iscS] -> NMP99_06570 [TST]/NMP99_07660 [TST]/NMP99_10190 [TST]
- NMP99_07095 [iscS]/NMP99_10790 [iscS] -> NMP99_02325 [moeZR]/NMP99_11160 [moeZR]

[Genes]
- mnmA (NMP99_10785): tRNA 2-thiouridine(34) synthase MnmA [K00566; EC 2.8.1.13]
- NMP99_06570: sulfurtransferase [K01011; EC 2.8.1.1, 2.8.1.2]
- NMP99_07660: sulfurtransferase [K01011; EC 2.8.1.1, 2.8.1.2]
- NMP99_10190: sulfurtransferase [K01011; EC 2.8.1.1, 2.8.1.2]
- thiS (NMP99_11170): sulfur carrier protein [K03154]
- NMP99_02330: molybdenum cofactor biosynthesis protein MoaE [K03635; EC 2.8.1.12]
- moaC (NMP99_02310): cyclic pyranopterin monophosphate synthase MoaC [K03637; EC 4.6.1.17]
- moaA (NMP99_02380): GTP 3',8-cyclase MoaA [K03639; EC 4.1.99.22]
- NMP99_07095: cysteine desulfurase [K04487; EC 2.8.1.7]
- NMP99_10790: cysteine desulfurase [K04487; EC 2.8.1.7]
- NMP99_02325: ThiF family adenylyltransferase [K21147; EC 2.7.7.80, 2.7.7.-, 2.8.1.11, 2.8.1.-]
- NMP99_11160: ThiF family adenylyltransferase [K21147; EC 2.7.7.80, 2.7.7.-, 2.8.1.11, 2.8.1.-]

The pathway described above: Sulfur relay system - Glutamicibacter mishrai
KEGG pathway gmi04122
Class: Genetic Information Processing > Folding, sorting and degradation

Ubiquitin and ubiquitin-like proteins (Ubls) are signalling messengers that control many cellular functions, such as cell proliferation, apoptosis, and DNA repair. It is suggested that Ub-protein modification evolved from prokaryotic sulfurtransfer systems. Molybdenum cofactor (Moco) and thiamin are sulfur-containing cofactors whose biosynthesis includes a key sulfur transfer step that uses unique sulfur carrier proteins, MoaD and ThiS. Ubiquitin, MoaD, and ThiS are all structurally related proteins whose C-termini are activated through adenylation by homologous E1-like enzymes. s2T biosynthesis may share similar chemistry with Moco and thiamin synthesis. In Saccharomyces cerevisiae, Urm1 and Uba4 function as part of a ubl protein conjugation system, though they have sequence homology to bacterial sulfur-transfer enzymes and the ability to function in sulfur transfer.
